Organism: Micromonas pusilla CCMP1545. Proteins placed by automatic annotation (unreviewed entries).

Other members. Genes: MICPUCDRAFT_24848 (C1MKH6)

Pathway: 1-deoxy-D-xylulose 5-phosphate biosynthesis (metabolic intermediate biosynthesis) in Micromonas pusilla CCMP1545.
